A KEGG organism pathway
Organism: Rhodophyticola sp. CCM32 (Prokaryotes > Bacteria > Alphaproteobacteria > Rhodophyticola)
Derived from the reference map by orthology, which does not show that the pathway is active here.

## Reactions
- Palmitoyl-CoA => Hexadecanoic acid. Palmitoyl-CoA + H2O <=> CoA + Hexadecanoic acid (R01274, EC 3.1.2.2, 3.1.2.20, 3.1.2.-). Catalysed by acyl-CoA thioesterase I: E2K80_00745; acyl-CoA thioesterase II: E2K80_00265.

Name of this pathway: Biosynthesis of unsaturated fatty acids - Rhodophyticola sp. CCM32
KEGG pathway boo01040
Class: Metabolism > Lipid metabolism
